Pathway: Glycine, serine and threonine metabolism - Allorhizobium ampelinum
KEGG pathway avi00260
Organism: Allorhizobium ampelinum (Prokaryotes > Bacteria > Alphaproteobacteria > Allorhizobium)
Projected from a reference pathway through KEGG orthologs, so not all of it need apply to this organism.
Class: Metabolism > Amino acid metabolism

Serine is derived from 3-phospho-D-glycerate, an intermediate of glycolysis, and glycine is derived from serine. Threonine is an essential amino acid, which animals cannot synthesize. In bacteria and plants, threonine is derived from aspartate.

## Threonine biosynthesis, aspartate => homoserine => threonine (module M00018, complete in this genome)
1. L-Aspartate => 4-Phospho-L-aspartate. ATP + L-Aspartate <=> ADP + 4-Phospho-L-aspartate (R00480, EC 2.7.2.4). Catalysed by aspartate kinase: lysC (Avi_3957).
2. 4-Phospho-L-aspartate => L-Aspartate 4-semialdehyde. L-Aspartate 4-semialdehyde + Orthophosphate + NADP+ <=> 4-Phospho-L-aspartate + NADPH + H+ (R02291, EC 1.2.1.11). Catalysed by aspartate-semialdehyde dehydrogenase: asd (Avi_4363).
3. L-Aspartate 4-semialdehyde <=> L-Homoserine. L-Homoserine + NAD+ <=> L-Aspartate 4-semialdehyde + NADH + H+ (R01773, EC 1.1.1.3). Catalysed by homoserine dehydrogenase: hom (Avi_2279). Alternatively: L-Homoserine + NADP+ <=> L-Aspartate 4-semialdehyde + NADPH + H+ (R01775, EC 1.1.1.3). Catalysed by homoserine dehydrogenase: hom.
4. L-Homoserine => O-Phospho-L-homoserine. ATP + L-Homoserine <=> ADP + O-Phospho-L-homoserine (R01771, EC 2.7.1.39). Catalysed by phosphoserine / homoserine phosphotransferase: Avi_1112; homoserine kinase type II: thrB (Avi_1059).
5. O-Phospho-L-homoserine => L-Threonine. O-Phospho-L-homoserine + H2O <=> L-Threonine + Orthophosphate (R01466, EC 4.2.3.1). Catalysed by threonine synthase: thrC (Avi_1075).

## Betaine degradation, bacteria, betaine => pyruvate (module M00975, complete in this genome)
1. Betaine => N,N-Dimethylglycine. Betaine + NADH + H+ + Oxygen <=> N,N-Dimethylglycine + NAD+ + Formaldehyde + H2O (R13016, EC 1.14.13.251). Catalysed by glycine betaine monooxygenase A: Avi_0981; glycine betaine monooxygenase B: Avi_0982.
2. N,N-Dimethylglycine => Sarcosine. N,N-Dimethylglycine + Tetrahydrofolate + Electron-transferring flavoprotein <=> Sarcosine + 5,10-Methylenetetrahydrofolate + Reduced electron-transferring flavoprotein (R01565, EC 1.5.8.4). Catalysed by dimethylglycine dehydrogenase: Avi_2727.
3. Sarcosine => Glycine. Sarcosine + H2O + Oxygen <=> Glycine + Formaldehyde + Hydrogen peroxide (R00610, EC 1.5.3.1). Catalysed by sarcosine oxidase, subunit alpha: soxA (Avi_3777); sarcosine oxidase, subunit beta: soxB (Avi_3774); sarcosine oxidase, subunit delta: soxD (Avi_3776); sarcosine oxidase, subunit gamma: soxG (Avi_3778). Alternatively: Sarcosine + Tetrahydrofolate + Oxygen <=> Glycine + 5,10-Methylenetetrahydrofolate + Hydrogen peroxide (R12967, EC 1.5.3.24). Catalysed by sarcosine oxidase, subunit alpha: soxA; sarcosine oxidase, subunit beta: soxB; sarcosine oxidase, subunit delta: soxD; sarcosine oxidase, subunit gamma: soxG.
4. Glycine <=> L-Serine. 5,10-Methylenetetrahydrofolate + Glycine + H2O <=> Tetrahydrofolate + L-Serine (R00945, EC 2.1.2.1). Catalysed by glycine hydroxymethyltransferase: glyA (Avi_1610), Avi_3366.
5. L-Serine => Pyruvate. L-Serine <=> Pyruvate + Ammonia (R00220, EC 4.3.1.17, 4.3.1.19). Catalysed by L-serine dehydratase: sdaA (Avi_2612); threonine dehydratase: ilvA (Avi_2496), ilvA (Avi_9151).

## Serine biosynthesis, glycerate-3P => serine (module M00020, complete in this genome)
1. 3-Phospho-D-glycerate <=> 3-Phosphonooxypyruvate. 3-Phospho-D-glycerate + NAD+ <=> 3-Phosphonooxypyruvate + NADH + H+ (R01513, EC 1.1.1.95). Catalysed by D-3-phosphoglycerate dehydrogenase / 2-oxoglutarate reductase: serA (Avi_3595), serA (Avi_7079).
2. 3-Phosphonooxypyruvate <=> O-Phospho-L-serine. O-Phospho-L-serine + 2-Oxoglutarate <=> 3-Phosphonooxypyruvate + L-Glutamate (R04173, EC 2.6.1.52). Catalysed by phosphoserine aminotransferase: serC (Avi_3596).
3. O-Phospho-L-serine => L-Serine. O-Phospho-L-serine + H2O <=> L-Serine + Orthophosphate (R00582, EC 3.1.3.3). Catalysed by phosphoserine phosphatase: serB (Avi_2809), Avi_0808; phosphoserine / homoserine phosphotransferase: Avi_1112.

## Betaine biosynthesis, choline => betaine (module M00555, complete in this genome)
1. Choline => Betaine aldehyde. Choline + Acceptor <=> Betaine aldehyde + Reduced acceptor (R01025, EC 1.1.99.1). Catalysed by choline dehydrogenase: betA (Avi_1144).
2. Betaine aldehyde => Betaine. Betaine aldehyde + NAD+ + H2O <=> Betaine + NADH + 2 H+ (R02565, EC 1.2.1.8). Catalysed by betaine-aldehyde dehydrogenase: betB (Avi_1147). Alternatively: Betaine aldehyde + NADP+ + H2O <=> Betaine + NADPH + 2 H+ (R02566, EC 1.2.1.8). Catalysed by betaine-aldehyde dehydrogenase: betB.

## Glycine cleavage system (module M00621, complete in this genome)
1. Glycine + Lipoylprotein <=> [Protein]-S8-aminomethyldihydrolipoyllysine + CO2 (R03425, EC 1.4.4.2). Catalysed by glycine cleavage system P protein (glycine dehydrogenase): gcvP (Avi_2252).
2. [Protein]-S8-aminomethyldihydrolipoyllysine + Tetrahydrofolate <=> Dihydrolipoylprotein + 5,10-Methylenetetrahydrofolate + Ammonia (R04125, EC 2.1.2.10). Catalysed by glycine cleavage system T protein (aminomethyltransferase): gcvT (Avi_2254).
3. Dihydrolipoylprotein => Lipoylprotein. Dihydrolipoylprotein + NAD+ <=> Lipoylprotein + NADH + H+ (R03815, EC 1.8.1.4). Catalysed by dihydrolipoyl dehydrogenase: lpdA (Avi_2120), lpdA (Avi_4116).
4. From the substrate of step 2: Glycine + Tetrahydrofolate => Ammonia + 5,10-Methylenetetrahydrofolate. Glycine + Tetrahydrofolate + NAD+ <=> 5,10-Methylenetetrahydrofolate + Ammonia + CO2 + NADH + H+ (R01221, EC 1.4.1.27). Catalysed by glycine cleavage system P protein (glycine dehydrogenase): gcvP; dihydrolipoyl dehydrogenase: lpdA; glycine cleavage system T protein (aminomethyltransferase): gcvT; glycine cleavage system H protein: gcvH (Avi_2253).

## Further reactions
* L-Aspartate 4-semialdehyde => L-2,4-Diaminobutanoate. L-Glutamate + L-Aspartate 4-semialdehyde <=> 2-Oxoglutarate + L-2,4-Diaminobutanoate (R06977, EC 2.6.1.76). Catalysed by L-2,4-diaminobutyrate transaminase: bioA (Avi_7510).
* L-Threonine <=> Glycine. L-Threonine <=> Glycine + Acetaldehyde (R00751, EC 4.1.2.48). Catalysed by threonine aldolase: Avi_3736.
* Aminoacetone => Methylglyoxal. Aminoacetone + H2O + Oxygen <=> Methylglyoxal + Ammonia + Hydrogen peroxide (R02529, EC 1.4.3.4). Catalysed by monoamine oxidase: Avi_2873.
* Glycine => 5-Aminolevulinate. Succinyl-CoA + Glycine <=> 5-Aminolevulinate + CoA + CO2 (R00830, EC 2.3.1.37). Catalysed by 5-aminolevulinate synthase: hemA (Avi_4085).
* Glycine <=> L-Allothreonine. L-Allothreonine <=> Glycine + Acetaldehyde (R06171, EC 4.1.2.48). Catalysed by threonine aldolase: Avi_3736.
* L-Threonine => 2-Oxobutanoate. L-Threonine <=> 2-Oxobutanoate + Ammonia (R00996, EC 4.3.1.19). Catalysed by threonine dehydratase: ilvA.
* L-Serine => Phosphatidylserine. CDP-diacylglycerol + L-Serine <=> CMP + Phosphatidylserine (R01800, EC 2.7.8.8). Catalysed by CDP-diacylglycerol---serine O-phosphatidyltransferase: pssA (Avi_1470), Avi_7112.
* L-Serine => L-Tryptophan. L-Serine + Indoleglycerol phosphate <=> L-Tryptophan + D-Glyceraldehyde 3-phosphate + H2O (R02722, EC 4.2.1.20). Catalysed by tryptophan synthase alpha chain: trpA (Avi_0021); tryptophan synthase beta chain: trpB (Avi_0020).
* D-Glycerate <=> Hydroxypyruvate. D-Glycerate + NAD+ <=> Hydroxypyruvate + NADH + H+ (R01388, EC 1.1.1.81). Catalysed by glyoxylate/hydroxypyruvate reductase: Avi_5861, Avi_0248.
* D-Glycerate <=> Hydroxypyruvate. D-Glycerate + NADP+ <=> Hydroxypyruvate + NADPH + H+ (R01392, EC 1.1.1.79, 1.1.1.81). Catalysed by glyoxylate/hydroxypyruvate reductase: Avi_5861, Avi_0248.
* D-Glycerate => 2-Phospho-D-glycerate. D-Glycerate + ATP <=> 2-Phospho-D-glycerate + ADP (R08572, EC 2.7.1.165). Catalysed by glycerate 2-kinase: Avi_9119, Avi_0477.
* 2-Phospho-D-glycerate <=> 3-Phospho-D-glycerate (R01518, EC 5.4.2.11). Catalysed by 2,3-bisphosphoglycerate-dependent phosphoglycerate mutase: Avi_0235.

## Modules complete in this genome
* Serine biosynthesis, glycerate-3P => serine (M00020)
* Threonine biosynthesis, aspartate => homoserine => threonine (M00018)
* Betaine biosynthesis, choline => betaine (M00555)
* Glycine cleavage system (M00621)
* Betaine degradation, bacteria, betaine => pyruvate (M00975)
